Organism: Zobellella endophytica. Proteins placed by automatic annotation (unreviewed entries).

Member: chorismate lyase (EC 4.1.3.40). Genes: ubiC (C7H85_11755, A0A2P7R574)
  chorismate = 4-hydroxybenzoate + pyruvate [RHEA:16505]
Member: 4-hydroxybenzoate polyprenyltransferase (EC 2.5.1.39). Genes: ubiA (C7H85_11760, A0A2P7R541)
  all-trans-octaprenyl diphosphate + 4-hydroxybenzoate = 4-hydroxy-3-(all-trans-octaprenyl)benzoate + diphosphate [RHEA:27782]
Member: 2-methoxy-6-polyprenyl-1,4-benzoquinol methylase (EC 2.1.1.201); demethylmenaquinone methyltransferase (EC 2.1.1.163). Genes: ubiE (C7H85_15590, A0A2P7R0D3)
  a 2-methoxy-6-(all-trans-polyprenyl)benzene-1,4-diol + S-adenosyl-L-methionine = a 5-methoxy-2-methyl-3-(all-trans-polyprenyl)benzene-1,4-diol + S-adenosyl-L-homocysteine + H(+) [RHEA:28286]
  a 2-demethylmenaquinol + S-adenosyl-L-methionine = a menaquinol + S-adenosyl-L-homocysteine + H(+) [RHEA:42640]
Member: 4-hydroxy-3-polyprenylbenzoate decarboxylase (EC 4.1.1.98). Genes: ubiD (C7H85_15650, A0A2P7R0F9)
  a 4-hydroxy-3-(all-trans-polyprenyl)benzoate + H(+) = a 2-(all-trans-polyprenyl)phenol + CO2 [RHEA:41680]
Member: 3-demethylubiquinol 3-O-methyltransferase (EC 2.1.1.64); 2-polyprenyl-6-hydroxyphenol methylase (EC 2.1.1.222). Genes: ubiG (C7H85_05080, A0A2P7RD51)
  a 3-demethylubiquinol + S-adenosyl-L-methionine = a ubiquinol + S-adenosyl-L-homocysteine + H(+) [RHEA:44380]
  a 3-(all-trans-polyprenyl)benzene-1,2-diol + S-adenosyl-L-methionine = a 2-methoxy-6-(all-trans-polyprenyl)phenol + S-adenosyl-L-homocysteine + H(+) [RHEA:31411]
Other members. Genes: ubiJ (C7H85_15595, A0A2P7R0C8), ubiB (C7H85_15600, A0A2P7R0E4), ubiK (C7H85_15665, A0A2P7R0G0), ubiF (C7H85_12850, A0A2P7R3R3), ubiT (C7H85_13290, A0A2P7R3X6), ubiV (C7H85_13280, A0A2P7R3Y4), ubiU (C7H85_13285, A0A2P7R406), C7H85_00095 (A0A2P7RAK7), C7H85_00090 (A0A2P7RAM0)

Pathway: ubiquinone biosynthesis (cofactor biosynthesis) in Zobellella endophytica.
